Pathway: Biosynthesis of unsaturated fatty acids - Lucilia cuprina (Australian sheep blowfly)
KEGG pathway lcq01040
Organism: Lucilia cuprina (Australian sheep blowfly) (Eukaryotes > Animals > Insects > Diptera)
The steps and any description are KEGG's general ones. This genome's genes are matched to them by orthology.
Only part of this genome's gene assignments is listed here.
Class: Metabolism > Lipid metabolism

beta-Oxidation, peroxisome, VLCFA (module M00861, complete in this genome)
Step 1: (6Z,9Z,12Z,15Z,18Z,21Z)-Tetracosahexaenoyl-CoA => (2E,6Z,9Z,12Z,15Z,18Z,21Z)-Tetracosaheptaenoyl-CoA. (6Z,9Z,12Z,15Z,18Z,21Z)-Tetracosahexaenoyl-CoA + Oxygen <=> (2E,6Z,9Z,12Z,15Z,18Z,21Z)-Tetracosaheptaenoyl-CoA + Hydrogen peroxide (R07934, EC 1.3.3.6). Catalysed by acyl-CoA oxidase: 111674996, Acox3 (111679563), 111681952, ACOX1 (111681955), Acox57D-d (111683173), 111683174, 111686122.
Step 2: (2E,6Z,9Z,12Z,15Z,18Z,21Z)-Tetracosaheptaenoyl-CoA => (3R,6Z,9Z,12Z,15Z,18Z,21Z)-3-Hydroxytetracosahexaenoyl-CoA. (3R,6Z,9Z,12Z,15Z,18Z,21Z)-3-Hydroxytetracosahexaenoyl-CoA <=> (2E,6Z,9Z,12Z,15Z,18Z,21Z)-Tetracosaheptaenoyl-CoA + H2O (R07935, EC 4.2.1.119). Catalysed by (3R)-3-hydroxyacyl-CoA dehydrogenase / 3a,7a,12a-trihydroxy-5b-cholest-24-enoyl-CoA hydratase / enoyl-CoA hydratase 2: Mfe2 (111686897).
Step 3: (3R,6Z,9Z,12Z,15Z,18Z,21Z)-3-Hydroxytetracosahexaenoyl-CoA => (6Z,9Z,12Z,15Z,18Z,21Z)-3-Oxotetracosahexaenoyl-CoA. (3R,6Z,9Z,12Z,15Z,18Z,21Z)-3-Hydroxytetracosahexaenoyl-CoA + NAD+ <=> (6Z,9Z,12Z,15Z,18Z,21Z)-3-Oxotetracosahexaenoyl-CoA + NADH + H+ (R07936, EC 1.1.1.-). Catalysed by (3R)-3-hydroxyacyl-CoA dehydrogenase / 3a,7a,12a-trihydroxy-5b-cholest-24-enoyl-CoA hydratase / enoyl-CoA hydratase 2: Mfe2.
Step 4: (6Z,9Z,12Z,15Z,18Z,21Z)-3-Oxotetracosahexaenoyl-CoA => (4Z,7Z,10Z,13Z,16Z,19Z)-Docosahexaenoyl-CoA. (4Z,7Z,10Z,13Z,16Z,19Z)-Docosahexaenoyl-CoA + Acetyl-CoA <=> CoA + (6Z,9Z,12Z,15Z,18Z,21Z)-3-Oxotetracosahexaenoyl-CoA (R07937, EC 2.3.1.176). Catalysed by sterol carrier protein 2: ScpX (111680181).
Step 5: New starting compound: (6Z,9Z,12Z,15Z,18Z)-Tetracosapentaenoyl-CoA => (2E,6Z,9Z,12Z,15Z,18Z)-Tetracosahexaenoyl-CoA. (6Z,9Z,12Z,15Z,18Z)-Tetracosapentaenoyl-CoA + Oxygen <=> (2E,6Z,9Z,12Z,15Z,18Z)-Tetracosahexaenoyl-CoA + Hydrogen peroxide (R07950, EC 1.3.3.6). Catalysed by acyl-CoA oxidase: 111674996, Acox3, 111681952, ACOX1, Acox57D-d, 111683174, 111686122.
Step 6: (2E,6Z,9Z,12Z,15Z,18Z)-Tetracosahexaenoyl-CoA => (3R,6Z,9Z,12Z,15Z,18Z)-3-Hydroxytetracosapentaenoyl-CoA. (3R,6Z,9Z,12Z,15Z,18Z)-3-Hydroxytetracosapentaenoyl-CoA <=> (2E,6Z,9Z,12Z,15Z,18Z)-Tetracosahexaenoyl-CoA + H2O (R07951, EC 4.2.1.119). Catalysed by (3R)-3-hydroxyacyl-CoA dehydrogenase / 3a,7a,12a-trihydroxy-5b-cholest-24-enoyl-CoA hydratase / enoyl-CoA hydratase 2: Mfe2.
Step 7: (3R,6Z,9Z,12Z,15Z,18Z)-3-Hydroxytetracosapentaenoyl-CoA => (6Z,9Z,12Z,15Z,18Z)-3-Oxotetracosapentaenoyl-CoA. (3R,6Z,9Z,12Z,15Z,18Z)-3-Hydroxytetracosapentaenoyl-CoA + NAD+ <=> (6Z,9Z,12Z,15Z,18Z)-3-Oxotetracosapentaenoyl-CoA + NADH + H+ (R07952, EC 1.1.1.-). Catalysed by (3R)-3-hydroxyacyl-CoA dehydrogenase / 3a,7a,12a-trihydroxy-5b-cholest-24-enoyl-CoA hydratase / enoyl-CoA hydratase 2: Mfe2.
Step 8: (6Z,9Z,12Z,15Z,18Z)-3-Oxotetracosapentaenoyl-CoA => (4Z,7Z,10Z,13Z,16Z)-Docosapentaenoyl-CoA. (4Z,7Z,10Z,13Z,16Z)-Docosapentaenoyl-CoA + Acetyl-CoA <=> CoA + (6Z,9Z,12Z,15Z,18Z)-3-Oxotetracosapentaenoyl-CoA (R07953, EC 2.3.1.176). Catalysed by sterol carrier protein 2: ScpX.

Further reactions
- Palmitoyl-CoA => 3-Oxostearoyl-CoA + CO2 + CoA. Malonyl-CoA + Palmitoyl-CoA <=> 3-Oxostearoyl-CoA + CoA + CO2 (R07758, EC 2.3.1.199). Catalysed by elongation of very long chain fatty acids protein 6: Baldspot (111689174).
- 3-Oxostearoyl-CoA + NADPH + H+ => NADP+ + 3-Hydroxyoctadecanoyl-CoA. 3-Oxostearoyl-CoA + NADPH + H+ <=> 3-Hydroxyoctadecanoyl-CoA + NADP+ (R07759, EC 1.1.1.330). Catalysed by 17beta-estradiol 17-dehydrogenase / very-long-chain 3-oxoacyl-CoA reductase: 111683227, spidey (111687311).
- 3-Hydroxyoctadecanoyl-CoA => (2E)-Octadecenoyl-CoA. 3-Hydroxyoctadecanoyl-CoA <=> (2E)-Octadecenoyl-CoA + H2O (R07760, EC 4.2.1.134). Catalysed by very-long-chain (3R)-3-hydroxyacyl-CoA dehydratase: Hacd2 (111679652), Hacd1 (111681078).
- NADPH + H+ + (2E)-Octadecenoyl-CoA => Stearoyl-CoA. (2E)-Octadecenoyl-CoA + NADPH + H+ <=> Stearoyl-CoA + NADP+ (R07761, EC 1.3.1.93). Catalysed by very-long-chain enoyl-CoA reductase: Sc2 (111684843).
- Stearoyl-CoA => Oleoyl-CoA. Stearoyl-CoA + 2 Ferrocytochrome b5 + Oxygen + 2 H+ <=> Oleoyl-CoA + 2 Ferricytochrome b5 + 2 H2O (R02222, EC 1.14.19.1). Catalysed by stearoyl-CoA desaturase (Delta-9 desaturase): 111685034, 111690506, 111690624, 111690670, 111690673, 111690676.
- Palmitoyl-CoA => Palmitoleoyl-CoA. Palmitoyl-CoA + 2 Ferrocytochrome b5 + Oxygen + 2 H+ <=> Palmitoleoyl-CoA + 2 Ferricytochrome b5 + 2 H2O (R12173, EC 1.14.19.1). Catalysed by stearoyl-CoA desaturase (Delta-9 desaturase): 111685034, 111690506, 111690624, 111690670, 111690673, 111690676.

Other genes on the map
- 111682148: elongation of very long chain fatty acids protein 2 [K10247; EC 2.3.1.199]
- 111678979: elongation of very long chain fatty acids protein 4-like [K10249; EC 2.3.1.199]
- 111676445: LOW QUALITY PROTEIN: elongation of very long chain fatty acids protein [K10250; EC 2.3.1.199]
- 111678937: elongation of very long chain fatty acids protein 7-like [K10250; EC 2.3.1.199]
- bond (111687204): elongation of very long chain fatty acids protein 7 [K10250; EC 2.3.1.199]
- sit (111687205): elongation of very long chain fatty acids protein [K10250; EC 2.3.1.199]
- 111688494: elongation of very long chain fatty acids protein AAEL008004 [K10250; EC 2.3.1.199]
- Elovl7 (111690486): elongation of very long chain fatty acids protein isoform X2 [K10250; EC 2.3.1.199]

Modules complete in this genome
- Fatty acid elongation in endoplasmic reticulum (M00415)
- beta-Oxidation, peroxisome, VLCFA (M00861)
